Pathway: Fatty acid biosynthesis - Pseudomonas serboccidentalis
KEGG pathway plis00061
Organism: Pseudomonas serboccidentalis (Prokaryotes > Bacteria > other Gammaproteobacteria > Pseudomonas)
Derived from the reference map by orthology, which does not show that the pathway is active here.
Only part of this genome's gene assignments is listed here.
Class: Metabolism > Lipid metabolism

Fatty acid biosynthesis, elongation (module M00083, complete in this genome):
1. Acetyl-[acyl-carrier protein] + Malonyl-[acyl-carrier protein] => Acetoacetyl-[acp]. Reaction R04355.
2. Acetoacetyl-[acp] <=> (3R)-3-Hydroxybutanoyl-[acyl-carrier protein]. (3R)-3-Hydroxybutanoyl-[acyl-carrier protein] + NADP+ <=> Acetoacetyl-[acp] + NADPH + H+ (R04533, EC 1.1.1.100). Catalysed by 3-oxoacyl-[acyl-carrier protein] reductase: NN484_10560, NN484_15545, fabG (NN484_17080), NN484_20325.
3. (3R)-3-Hydroxybutanoyl-[acyl-carrier protein] <=> But-2-enoyl-[acyl-carrier protein]. (3R)-3-Hydroxybutanoyl-[acyl-carrier protein] <=> But-2-enoyl-[acyl-carrier protein] + H2O (R04428, EC 4.2.1.59). Catalysed by 3-hydroxyacyl-[acyl-carrier protein] dehydratase / trans-2-decenoyl-[acyl-carrier protein] isomerase: fabA (NN484_22205); 3-hydroxyacyl-[acyl-carrier-protein] dehydratase: fabZ (NN484_02135).
4. But-2-enoyl-[acyl-carrier protein] <=> Butyryl-[acp]. Butyryl-[acp] + NAD+ <=> But-2-enoyl-[acyl-carrier protein] + NADH + H+ (R04429, EC 1.3.1.9). Catalysed by enoyl-[acyl-carrier protein] reductase I: fabI (NN484_23760). Alternatively: Butyryl-[acp] + NADP+ <=> But-2-enoyl-[acyl-carrier protein] + NADPH + H+ (R04430, EC 1.3.1.10). Catalysed by enoyl-[acyl-carrier protein] reductase I: fabI.
5. Butyryl-[acp] + Malonyl-[acyl-carrier protein] => 3-Oxohexanoyl-[acp]. Reaction R04952.
6. 3-Oxohexanoyl-[acp] <=> (3R)-3-Hydroxyhexanoyl-[acyl-carrier protein]. (3R)-3-Hydroxyhexanoyl-[acyl-carrier protein] + NADP+ <=> 3-Oxohexanoyl-[acp] + NADPH + H+ (R04953, EC 1.1.1.100). Catalysed by 3-oxoacyl-[acyl-carrier protein] reductase: NN484_10560, NN484_15545, fabG, NN484_20325.
7. (3R)-3-Hydroxyhexanoyl-[acyl-carrier protein] <=> trans-Hex-2-enoyl-[acp]. (3R)-3-Hydroxyhexanoyl-[acyl-carrier protein] <=> trans-Hex-2-enoyl-[acp] + H2O (R04954, EC 4.2.1.59). Catalysed by 3-hydroxyacyl-[acyl-carrier protein] dehydratase / trans-2-decenoyl-[acyl-carrier protein] isomerase: fabA; 3-hydroxyacyl-[acyl-carrier-protein] dehydratase: fabZ.
8. trans-Hex-2-enoyl-[acp] <=> Hexanoyl-[acp]. Hexanoyl-[acp] + NAD+ <=> trans-Hex-2-enoyl-[acp] + NADH + H+ (R04955, EC 1.3.1.9). Catalysed by enoyl-[acyl-carrier protein] reductase I: fabI. Alternatively: Hexanoyl-[acp] + NADP+ <=> trans-Hex-2-enoyl-[acp] + NADPH + H+ (R04956, EC 1.3.1.10). Catalysed by enoyl-[acyl-carrier protein] reductase I: fabI.
9. Hexanoyl-[acp] + Malonyl-[acyl-carrier protein] => 3-Oxooctanoyl-[acp]. Reaction R04957.
10. 3-Oxooctanoyl-[acp] <=> (3R)-3-Hydroxyoctanoyl-[acyl-carrier protein]. (3R)-3-Hydroxyoctanoyl-[acyl-carrier protein] + NADP+ <=> 3-Oxooctanoyl-[acp] + NADPH + H+ (R04536, EC 1.1.1.100). Catalysed by 3-oxoacyl-[acyl-carrier protein] reductase: NN484_10560, NN484_15545, fabG, NN484_20325.
11. (3R)-3-Hydroxyoctanoyl-[acyl-carrier protein] <=> trans-Oct-2-enoyl-[acp]. (3R)-3-Hydroxyoctanoyl-[acyl-carrier protein] <=> trans-Oct-2-enoyl-[acp] + H2O (R04537, EC 4.2.1.59). Catalysed by 3-hydroxyacyl-[acyl-carrier protein] dehydratase / trans-2-decenoyl-[acyl-carrier protein] isomerase: fabA; 3-hydroxyacyl-[acyl-carrier-protein] dehydratase: fabZ.
12. trans-Oct-2-enoyl-[acp] <=> Octanoyl-[acp]. Octanoyl-[acp] + NAD+ <=> trans-Oct-2-enoyl-[acp] + NADH + H+ (R04958, EC 1.3.1.9). Catalysed by enoyl-[acyl-carrier protein] reductase I: fabI. Alternatively: Octanoyl-[acp] + NADP+ <=> trans-Oct-2-enoyl-[acp] + NADPH + H+ (R04959, EC 1.3.1.10). Catalysed by enoyl-[acyl-carrier protein] reductase I: fabI.
13. Octanoyl-[acp] + Malonyl-[acyl-carrier protein] => 3-Oxodecanoyl-[acp]. Reaction R04960.
14. 3-Oxodecanoyl-[acp] <=> (3R)-3-Hydroxydecanoyl-[acyl-carrier protein]. (3R)-3-Hydroxydecanoyl-[acyl-carrier protein] + NADP+ <=> 3-Oxodecanoyl-[acp] + NADPH (R04534, EC 1.1.1.100). Catalysed by 3-oxoacyl-[acyl-carrier protein] reductase: NN484_10560, NN484_15545, fabG, NN484_20325.
15. (3R)-3-Hydroxydecanoyl-[acyl-carrier protein] <=> trans-Dec-2-enoyl-[acp]. (3R)-3-Hydroxydecanoyl-[acyl-carrier protein] <=> trans-Dec-2-enoyl-[acp] + H2O (R04535, EC 4.2.1.59). Catalysed by 3-hydroxyacyl-[acyl-carrier protein] dehydratase / trans-2-decenoyl-[acyl-carrier protein] isomerase: fabA; 3-hydroxyacyl-[acyl-carrier-protein] dehydratase: fabZ.
16. trans-Dec-2-enoyl-[acp] <=> Decanoyl-[acp]. Decanoyl-[acp] + NAD+ <=> trans-Dec-2-enoyl-[acp] + NADH + H+ (R04961, EC 1.3.1.9). Catalysed by enoyl-[acyl-carrier protein] reductase I: fabI. Alternatively: Decanoyl-[acp] + NADP+ <=> trans-Dec-2-enoyl-[acp] + NADPH + H+ (R04962, EC 1.3.1.10). Catalysed by enoyl-[acyl-carrier protein] reductase I: fabI.
17. Decanoyl-[acp] + Malonyl-[acyl-carrier protein] => 3-Oxododecanoyl-[acp]. Reaction R04963.
18. 3-Oxododecanoyl-[acp] <=> (3R)-3-Hydroxydodecanoyl-[acyl-carrier protein]. (3R)-3-Hydroxydodecanoyl-[acyl-carrier protein] + NADP+ <=> 3-Oxododecanoyl-[acp] + NADPH + H+ (R04964, EC 1.1.1.100). Catalysed by 3-oxoacyl-[acyl-carrier protein] reductase: NN484_10560, NN484_15545, fabG, NN484_20325.
19. (3R)-3-Hydroxydodecanoyl-[acyl-carrier protein] <=> trans-Dodec-2-enoyl-[acp]. (3R)-3-Hydroxydodecanoyl-[acyl-carrier protein] <=> trans-Dodec-2-enoyl-[acp] + H2O (R04965, EC 4.2.1.59). Catalysed by 3-hydroxyacyl-[acyl-carrier protein] dehydratase / trans-2-decenoyl-[acyl-carrier protein] isomerase: fabA; 3-hydroxyacyl-[acyl-carrier-protein] dehydratase: fabZ.
20. trans-Dodec-2-enoyl-[acp] <=> Dodecanoyl-[acyl-carrier protein]. Dodecanoyl-[acyl-carrier protein] + NAD+ <=> trans-Dodec-2-enoyl-[acp] + NADH + H+ (R04724, EC 1.3.1.9). Catalysed by enoyl-[acyl-carrier protein] reductase I: fabI. Alternatively: Dodecanoyl-[acyl-carrier protein] + NADP+ <=> trans-Dodec-2-enoyl-[acp] + NADPH + H+ (R04725, EC 1.3.1.10). Catalysed by enoyl-[acyl-carrier protein] reductase I: fabI.
21. Dodecanoyl-[acyl-carrier protein] + Malonyl-[acyl-carrier protein] => 3-Oxotetradecanoyl-[acp]. Reaction R04726.
22. 3-Oxotetradecanoyl-[acp] <=> (3R)-3-Hydroxytetradecanoyl-[acyl-carrier protein]. (3R)-3-Hydroxytetradecanoyl-[acyl-carrier protein] + NADP+ <=> 3-Oxotetradecanoyl-[acp] + NADPH + H+ (R04566, EC 1.1.1.100). Catalysed by 3-oxoacyl-[acyl-carrier protein] reductase: NN484_10560, NN484_15545, fabG, NN484_20325.
23. (3R)-3-Hydroxytetradecanoyl-[acyl-carrier protein] <=> trans-Tetradec-2-enoyl-[acp]. (3R)-3-Hydroxytetradecanoyl-[acyl-carrier protein] <=> trans-Tetradec-2-enoyl-[acp] + H2O (R04568, EC 4.2.1.59). Catalysed by 3-hydroxyacyl-[acyl-carrier protein] dehydratase / trans-2-decenoyl-[acyl-carrier protein] isomerase: fabA; 3-hydroxyacyl-[acyl-carrier-protein] dehydratase: fabZ.
24. trans-Tetradec-2-enoyl-[acp] <=> Tetradecanoyl-[acp]. Tetradecanoyl-[acp] + NAD+ <=> trans-Tetradec-2-enoyl-[acp] + NADH + H+ (R04966, EC 1.3.1.9). Catalysed by enoyl-[acyl-carrier protein] reductase I: fabI. Alternatively: Tetradecanoyl-[acp] + NADP+ <=> trans-Tetradec-2-enoyl-[acp] + NADPH + H+ (R04967, EC 1.3.1.10). Catalysed by enoyl-[acyl-carrier protein] reductase I: fabI.
25. Tetradecanoyl-[acp] + Malonyl-[acyl-carrier protein] => 3-Oxohexadecanoyl-[acp]. Reaction R04968.
26. 3-Oxohexadecanoyl-[acp] <=> (3R)-3-Hydroxypalmitoyl-[acyl-carrier protein]. (3R)-3-Hydroxypalmitoyl-[acyl-carrier protein] + NADP+ <=> 3-Oxohexadecanoyl-[acp] + NADPH + H+ (R04543, EC 1.1.1.100). Catalysed by 3-oxoacyl-[acyl-carrier protein] reductase: NN484_10560, NN484_15545, fabG, NN484_20325.
27. (3R)-3-Hydroxypalmitoyl-[acyl-carrier protein] <=> trans-Hexadec-2-enoyl-[acp]. (3R)-3-Hydroxypalmitoyl-[acyl-carrier protein] <=> trans-Hexadec-2-enoyl-[acp] + H2O (R04544, EC 4.2.1.59). Catalysed by 3-hydroxyacyl-[acyl-carrier protein] dehydratase / trans-2-decenoyl-[acyl-carrier protein] isomerase: fabA; 3-hydroxyacyl-[acyl-carrier-protein] dehydratase: fabZ.
28. trans-Hexadec-2-enoyl-[acp] <=> Hexadecanoyl-[acp]. Hexadecanoyl-[acp] + NAD+ <=> trans-Hexadec-2-enoyl-[acp] + NADH + H+ (R04969, EC 1.3.1.9). Catalysed by enoyl-[acyl-carrier protein] reductase I: fabI. Alternatively: Hexadecanoyl-[acp] + NADP+ <=> trans-Hexadec-2-enoyl-[acp] + NADPH + H+ (R04970, EC 1.3.1.10). Catalysed by enoyl-[acyl-carrier protein] reductase I: fabI.

Further reactions:
- Acetyl-CoA <=> Malonyl-CoA. ATP + Acetyl-CoA + HCO3- <=> ADP + Orthophosphate + Malonyl-CoA (R00742, EC 6.4.1.2). Catalysed by acetyl-CoA carboxylase, biotin carboxylase subunit: accC (NN484_20145); acetyl-CoA carboxylase carboxyl transferase subunit beta: accD (NN484_17775); acetyl-CoA carboxylase biotin carboxyl carrier protein: accB (NN484_20150).
- Malonyl-CoA => Malonyl-[acyl-carrier protein]. Malonyl-CoA + Acyl-carrier protein <=> CoA + Malonyl-[acyl-carrier protein] (R01626, EC 2.3.1.39). Catalysed by [acyl-carrier-protein] S-malonyltransferase: fabD (NN484_17085).
- Hexadecanoic acid => Palmitoyl-CoA. ATP + Hexadecanoic acid + CoA <=> AMP + Palmitoyl-CoA + Diphosphate (R01280, EC 6.2.1.3). Catalysed by long-chain-fatty-acid---CoA ligase: fadD1 (NN484_14765), fadD2 (NN484_14770), NN484_22170.
- 3-Oxoacyl-[acyl-carrier protein] <=> (3R)-3-Hydroxyacyl-[acyl-carrier protein]. (3R)-3-Hydroxyacyl-[acyl-carrier protein] + NADP+ <=> 3-Oxoacyl-[acyl-carrier protein] + NADPH + H+ (R02767, EC 1.1.1.100). Catalysed by 3-oxoacyl-[acyl-carrier protein] reductase: NN484_10560, NN484_15545, fabG, NN484_20325.
- (3R)-3-Hydroxyacyl-[acyl-carrier protein] <=> trans-2,3-Dehydroacyl-[acyl-carrier protein]. (3R)-3-Hydroxyacyl-[acyl-carrier protein] <=> trans-2,3-Dehydroacyl-[acyl-carrier protein] + H2O (R10208, EC 4.2.1.59). Catalysed by 3-hydroxyacyl-[acyl-carrier protein] dehydratase / trans-2-decenoyl-[acyl-carrier protein] isomerase: fabA; 3-hydroxyacyl-[acyl-carrier-protein] dehydratase: fabZ.
- trans-2,3-Dehydroacyl-[acyl-carrier protein] <=> Acyl-[acyl-carrier protein]. Acyl-[acyl-carrier protein] + NAD+ <=> trans-2,3-Dehydroacyl-[acyl-carrier protein] + NADH + H+ (R01403, EC 1.3.1.9). Catalysed by enoyl-[acyl-carrier protein] reductase I: fabI.
- trans-2,3-Dehydroacyl-[acyl-carrier protein] <=> Acyl-[acyl-carrier protein]. Acyl-[acyl-carrier protein] + NADP+ <=> trans-2,3-Dehydroacyl-[acyl-carrier protein] + NADPH + H+ (R01404, EC 1.3.1.10). Catalysed by enoyl-[acyl-carrier protein] reductase I: fabI.
- 3-Oxostearoyl-[acp] <=> (3R)-3-Hydroxyoctadecanoyl-[acyl-carrier protein]. 3-Oxostearoyl-[acp] + NADPH + H+ <=> (3R)-3-Hydroxyoctadecanoyl-[acyl-carrier protein] + NADP+ (R07763, EC 1.1.1.100). Catalysed by 3-oxoacyl-[acyl-carrier protein] reductase: NN484_10560, NN484_15545, fabG, NN484_20325.
- (3R)-3-Hydroxyoctadecanoyl-[acyl-carrier protein] <=> (2E)-Octadecenoyl-[acp]. (3R)-3-Hydroxyoctadecanoyl-[acyl-carrier protein] <=> (2E)-Octadecenoyl-[acp] + H2O (R07764, EC 2.3.1.-, 4.2.1.-). Catalysed by 3-hydroxyacyl-[acyl-carrier-protein] dehydratase: fabZ.
- (2E)-Octadecenoyl-[acp] <=> Octadecanoyl-[acyl-carrier protein]. (2E)-Octadecenoyl-[acp] + NADH + H+ <=> Octadecanoyl-[acyl-carrier protein] + NAD+ (R07765, EC 1.3.1.9). Catalysed by enoyl-[acyl-carrier protein] reductase I: fabI.
- trans-Dec-2-enoyl-[acp] <=> cis-Dec-3-enoyl-[acp] (R07639, EC 5.3.3.14). Catalysed by 3-hydroxyacyl-[acyl-carrier protein] dehydratase / trans-2-decenoyl-[acyl-carrier protein] isomerase: fabA.
- Long-chain fatty acid => Long-chain acyl-CoA. ATP + Long-chain fatty acid + CoA <=> AMP + Diphosphate + Long-chain acyl-CoA (R00390, EC 6.2.1.3). Catalysed by long-chain-fatty-acid---CoA ligase: fadD1, fadD2, NN484_22170.

Modules complete in this genome:
- beta-Oxidation, acyl-CoA synthesis (M00086)
- Fatty acid biosynthesis, elongation (M00083)
